Polypeptide chain elongation in Rudanella paleaurantiibacter

Class: Protein biosynthesis. Proteins placed by automatic annotation (unreviewed entries).

Other members. Genes: efp (F5984_25115, A0A7J5TSP8)
